Nitrate reduction (assimilation) in Exophiala oligosperma

Class: Nitrogen metabolism. Proteins placed by automatic annotation (unreviewed entries).

Member: nitrite reductase [NAD(P)H] (EC 1.7.1.4); nitrite reductase (NADH) (EC 1.7.1.15). Genes: PV06_06907 (A0A0D2E0K1)
  NH4(+) + 3 NAD(+) + 2 H2O = nitrite + 3 NADH + 5 H(+) [RHEA:24628]
  NH4(+) + 3 NADP(+) + 2 H2O = nitrite + 3 NADPH + 5 H(+) [RHEA:24632]
